Bile acid biosynthesis in Tyto alba

Class: Lipid metabolism. Proteins placed by automatic annotation (unreviewed entries).

Member: cholesterol 7alpha-monooxygenase (EC 1.14.14.23). Genes: N341_01312 (A0A093HQX8)
  cholesterol + reduced [NADPH--hemoprotein reductase] + O2 = 7alpha-hydroxycholesterol + oxidized [NADPH--hemoprotein reductase] + H2O + H(+) [RHEA:21812]
